Fatty acid biosynthesis in Brassica napus

Class: Lipid metabolism. Proteins placed by automatic annotation (unreviewed entries).

Member: beta-ketoacyl-[acyl-carrier-protein] synthase III (EC 2.3.1.180). Genes: BnaC09g13240D (GSBRNA2T00050516001, A0A078GZB6), BnaA09g12890D (GSBRNA2T00086376001, A0A078I7K7)
  malonyl-[ACP] + acetyl-CoA + H(+) = 3-oxobutanoyl-[ACP] + CO2 + CoA [RHEA:12080]
Member: 3-oxoacyl-[acyl-carrier-protein] reductase (EC 1.1.1.100). Genes: BnaA07g09030D (GSBRNA2T00089961001, A0A078FSB3), BnaA09g28100D (GSBRNA2T00038341001, A0A078GR21), BnaC03g75820D (GSBRNA2T00014699001, A0A078IXD0)
  a (3R)-hydroxyacyl-[ACP] + NADP(+) = a 3-oxoacyl-[ACP] + NADPH + H(+) [RHEA:17397]
Member: very-long-chain 3-oxoacyl-CoA synthase (EC 2.3.1.199). Genes: BnaC03g65980D (GSBRNA2T00095638001, D3JXE5), D9J2P1, fae1 (O23738), FAE1 (Q39310), Q6DUV6, Q8S3A0, Q8S3A3, FAE1.1 (Q93XF0), KCS16 (DARMORV10_A01P04180.1, A0A068F702), BnaA07g24600D (GSBRNA2T00124362001, A0A078F1U9), BnaCnng02560D (GSBRNA2T00032255001, A0A078F758), BnaA09g40640D (GSBRNA2T00049578001, A0A078FHD7), BnaC02g02670D (GSBRNA2T00078696001, A0A078FI94), BnaC04g15590D (GSBRNA2T00090026001, A0A078FMT8), BnaA02g22340D (GSBRNA2T00084798001, A0A078FPU8), BnaC05g00780D (GSBRNA2T00085385001, A0A078FQQ1), BnaC05g02350D (GSBRNA2T00002741001, A0A078FZL7), BnaA09g44160D (GSBRNA2T00016150001, A0A078G5C2), BnaA06g36580D (GSBRNA2T00018812001, A0A078GAB8), BnaA06g13570D (GSBRNA2T00035551001, A0A078GJG9), BnaC09g08890D (GSBRNA2T00035688001, A0A078GNJ4), BnaA06g13650D (GSBRNA2T00043039001, A0A078GV69), BnaC07g32730D (GSBRNA2T00041810001, A0A078GVC9), BnaA04g16560D (GSBRNA2T00050352001, A0A078GZ26), BnaA09g51530D (GSBRNA2T00052410001, A0A078H6K6), BnaA02g30560D (GSBRNA2T00055441001, A0A078H7T8), BnaA04g15380D (GSBRNA2T00058275001, A0A078HCX3), BnaC08g46130D (GSBRNA2T00064062001, A0A078HGL6), BnaC02g20600D (GSBRNA2T00064981001, A0A078HJU8), BnaC04g00710D (GSBRNA2T00073183001, A0A078HV29), BnaA09g28510D (GSBRNA2T00074279001, A0A078HXQ3), BnaC09g50630D (GSBRNA2T00080919001, A0A078I6V1), BnaA07g03590D (GSBRNA2T00083427001, A0A078I8M3), BnaC03g66040D (GSBRNA2T00083578001, A0A078IAL3), BnaA03g51030D (GSBRNA2T00092706001, A0A078IEJ4), BnaCnng17080D (GSBRNA2T00092591001, A0A078IIM5), BnaAnng15520D (GSBRNA2T00025181001, A0A078J0S2), BnaAnng15510D (GSBRNA2T00025180001, A0A078J6X6), BnaCnng41340D (GSBRNA2T00037895001, A0A078JED0), BnaCnng52900D (GSBRNA2T00057709001, A0A078JKH9), BnaA02g35570D (GSBRNA2T00052081001, A0A078JL50), BnaCnng58900D (GSBRNA2T00074168001, A0A078JSM1), KCS (A0A1D8DFZ0), KCS1-1 (A0A499PVJ3), KCS1-2 (A0A499Q4Y8)
  a very-long-chain acyl-CoA + malonyl-CoA + H(+) = a very-long-chain 3-oxoacyl-CoA + CO2 + CoA [RHEA:32727]
Member: very-long-chain (3R)-3-hydroxyacyl-CoA dehydratase (EC 4.2.1.134). Genes: BnaCnng50940D (GSBRNA2T00053639001, A0A078JM42), BnaAnng28340D (GSBRNA2T00077610001, A0A078JMR0)
  a very-long-chain (3R)-3-hydroxyacyl-CoA = a very-long-chain (2E)-enoyl-CoA + H2O [RHEA:45812]
Other members. Genes: BnaC09g42420D (GSBRNA2T00035217001, G4WXE1), Q39346, Q39347, Q39348, Q39349, Q39350, Q39351, Q6QIW2, BnaAnng23710D (GSBRNA2T00059664001, A0A078E790), BnaA07g25220D (GSBRNA2T00124438001, A0A078F731), BnaA03g47100D (GSBRNA2T00049009001, A0A078FCL4), BnaA08g27750D (GSBRNA2T00089661001, A0A078FQR7), BnaA02g12050D (GSBRNA2T00090939001, A0A078FTP4), BnaA09g03610D (GSBRNA2T00009440001, A0A078G4T7), BnaA08g14550D (GSBRNA2T00027339001, A0A078GEA7), BnaA02g25590D (GSBRNA2T00041613001, A0A078GUY5), BnaA01g14400D (GSBRNA2T00056376001, A0A078H9K3), BnaC02g06560D (GSBRNA2T00065395001, A0A078HJT1), BnaC04g29960D (GSBRNA2T00064536001, A0A078HK38), BnaC06g26990D (GSBRNA2T00067538001, A0A078HN44), BnaA09g10550D (GSBRNA2T00068613001, A0A078HSS7), BnaC02g33390D (GSBRNA2T00069876001, A0A078HUV6), BnaC04g05010D (GSBRNA2T00089106001, A0A078IDW2), BnaAnng19980D (GSBRNA2T00044003001, A0A078JEW7), BnaAnng22560D (GSBRNA2T00054652001, A0A078JG76)
